L-lysine biosynthesis via DAP pathway in Candidatus Carsonella ruddii (Diaphorina cf. continua)

Class: Amino-acid biosynthesis. Proteins placed by automatic annotation (unreviewed entries).

Sub-pathway: (S)-tetrahydrodipicolinate from L-aspartate
Step 1 of 4: aspartate kinase (EC 2.7.2.4). Genes: lysC (CRDco_1210, A0A7R6W0G6)
  L-aspartate + ATP = 4-phospho-L-aspartate + ADP [RHEA:23776]
Step 2 of 4: aspartate-semialdehyde dehydrogenase (EC 1.2.1.11). Genes: asd (CRDco_0940, A0A7R6VZB2)
  L-aspartate 4-semialdehyde + phosphate + NADP(+) = 4-phospho-L-aspartate + NADPH + H(+) [RHEA:24284]
